Pyrimidine biosynthesis in Paraphotobacterium marinum NSCS20N07D

Genome GCF_002216855.1 (Gammaproteobacteria); 7 of 10 orthologous groups present.

- PyrB, Asparta (COG0540; Hte carbamoyltransferase, catalytic subunit): CF386_RS04475 (WP_089073230.1, 308 aa)
- PyrC, Dihydroorotase (COG0418; EC 3.5.2.3): CF386_RS06245 (WP_089073539.1, 342 aa)
  (S)-dihydroorotate + H2O = N-carbamoyl-L-aspartate + H(+)
- PyrD, Dihydroorotate dehydrogenase (COG0167; EC 1.3.5.2): CF386_RS06935 (WP_089073657.1, 336 aa)
  (S)-dihydroorotate + a quinone = orotate + a quinol
- PyrE, Orotate phosphoribosyltransferase (COG0461; EC 2.4.2.10): CF386_RS02875 (WP_089072972.1, 215 aa)
  orotidine 5'-phosphate + diphosphate = orotate + 5-phospho-alpha-D-ribose 1-diphosphate
- PyrF, Orotidine-5'-phosphate decarboxylase (COG0284; EC 4.1.1.23): CF386_RS06175 (WP_089073526.1, 232 aa)
  orotidine 5'-phosphate + H(+) = UMP + CO2
- Adk, Adenylate kinase (COG0563; EC 2.7.4.3): CF386_RS05655 (WP_089073434.1, 214 aa)
  AMP + ATP = 2 ADP
- PyrH, Uridylate kinase (COG0528; EC 2.7.4.22): CF386_RS01415 (WP_089072732.1, 241 aa)
  UMP + ATP = UDP + ADP
Not found in this genome: AllB (COG0044), Ndk (COG0105), PyrG (COG0504)
